Organism: Marinomonas balearica. Proteins placed by automatic annotation (unreviewed entries).

Member: aldose 1-epimerase (EC 5.1.3.3). Genes: DFP79_3165 (A0A4R6M3F5)
  alpha-D-glucose = beta-D-glucose [RHEA:10264]

Pathway: hexose metabolism (carbohydrate metabolism) in Marinomonas balearica.
